Lipid IV(A) biosynthesis in Gillisella terrae

Class: Glycolipid biosynthesis. Proteins placed by automatic annotation (unreviewed entries).

Sub-pathway: lipid IV(A) from (3R)-3-hydroxytetradecanoyl-[acyl-carrier-protein] and UDP-N-acetyl-alpha-D-glucosamine
Step 1 of 6: acyl-[acyl-carrier-protein]--UDP-N-acetylglucosamine O-acyltransferase (EC 2.3.1.129). Genes: lpxA (E6C51_03540, A0A4S4A6J7)
  a (3R)-hydroxyacyl-[ACP] + UDP-N-acetyl-alpha-D-glucosamine = a UDP-3-O-[(3R)-3-hydroxyacyl]-N-acetyl-alpha-D-glucosamine + holo-[ACP] [RHEA:67812]
Step 2 of 6: UDP-3-O-acyl-N-acetylglucosamine deacetylase (EC 3.5.1.108). Genes: lpxC (E6C51_02060, A0A4S4A7E4)
  a UDP-3-O-[(3R)-3-hydroxyacyl]-N-acetyl-alpha-D-glucosamine + H2O = a UDP-3-O-[(3R)-3-hydroxyacyl]-alpha-D-glucosamine + acetate [RHEA:67816]
Step 6 of 6: tetraacyldisaccharide 4'-kinase (EC 2.7.1.130). Genes: lpxK (E6C51_08705, A0A4V3W8E3)
  a lipid A disaccharide + ATP = a lipid IVA + ADP + H(+) [RHEA:67840]
